Carbohydrate-active enzymes of one genome, by CAZy family (locus or protein name [GenBank protein]).
Glycoside Hydrolases (GH) in 30 proteins; GlycosylTransferases (GT) in 32 proteins; Carbohydrate Esterases (CE) in 1 proteins; Carbohydrate-Binding Modules (CBM) in 13 proteins

GH1 (5): C6P08_09305 [QBZ05375.1]; C6P08_04215 [QBZ04430.1]; C6P08_05015 [QBZ04578.1]; C6P08_06420 [QBZ04834.1]; C6P08_04200 [QBZ04427.1]
GH2 (1): C6P08_06610 [QBZ04868.1]
GH3 (1): C6P08_02520 [QBZ05719.1]
GH8 (2): C6P08_00705 [QBZ03796.1]; C6P08_04760 [QBZ04529.1]
GH13 (3): C6P08_10980 (fragment) [QBZ05657.1]; C6P08_01085 (TreC) [QBZ03867.1]; C6P08_01885 [QBZ04013.1]
GH25 (3): C6P08_02515 [QBZ04127.1]; C6P08_07360 [QBZ05014.1]; C6P08_04160 [QBZ04419.1]
GH31 (1): C6P08_00715 [QBZ03798.1]
GH32 (1): C6P08_04880 [QBZ04552.1]
GH36 (1): C6P08_05455 [QBZ04652.1]
GH43+CBM91 (1): C6P08_11065 [QBZ05673.1]
GH65 (1): C6P08_07935 [QBZ05126.1]
GH70 (1): dextransucrase (Wc392-DSR) [AHU88292.1]
GH73 (2): C6P08_07440 [QBZ05030.1]; C6P08_03140 [QBZ04228.1]
GH120 (1): C6P08_04480 [QBZ04479.1]
GH170 (1): C6P08_11025 [QBZ05665.1]
GHnc (2): C6P08_02480 [QBZ04120.1]; C6P08_07270 [QBZ04996.1]
GT2 (10): C6P08_10785 [QBZ05630.1]; C6P08_02000 [QBZ04034.1]; C6P08_08355 [QBZ05207.1]; C6P08_04755 [QBZ04528.1]; C6P08_07615 [QBZ05062.1]; C6P08_07315 [QBZ05005.1]; C6P08_07325 [QBZ05007.1]; C6P08_08260 [QBZ05189.1]; C6P08_08250 [QBZ05187.1]; C6P08_07310 [QBZ05004.1]
GT4 (12): C6P08_10415 [QBZ05566.1]; C6P08_08270 [QBZ05191.1]; C6P08_02730 [QBZ04168.1]; C6P08_07415 [QBZ05025.1]; C6P08_08625 [QBZ05246.1]; C6P08_10700 [QBZ05613.1]; C6P08_08265 [QBZ05190.1]; C6P08_08630 [QBZ05247.1]; C6P08_07910 [QBZ05121.1]; C6P08_07400 [QBZ05022.1]; C6P08_02735 (fragment) [QBZ04169.1]; C6P08_10705 [QBZ05614.1]
GT5 (1): C6P08_10990 [QBZ05659.1]
GT28 (1): C6P08_03470 (MurG) [QBZ04292.1]
GT35 (1): C6P08_10985 [QBZ05658.1]
GT51 (3): C6P08_07640 [QBZ05067.1]; C6P08_06505 [QBZ04849.1]; C6P08_00300 [QBZ03718.1]
GT111 (1): C6P08_07340 [QBZ05010.1]
GT119 (2): C6P08_05865 [QBZ04729.1]; C6P08_09745 [QBZ05443.1]
GT122 (1): C6P08_08255 [QBZ05188.1]
CE9 (1): C6P08_09690 (NagA) [QBZ05433.1]
CBM34+GH13 (1): C6P08_07940 [QBZ05127.1]
CBM48+GH13 (1): C6P08_11005 [QBZ05776.1]
CBM50 (7): C6P08_02190 [QBZ04070.1]; C6P08_04110 [QBZ04410.1]; C6P08_03805 [QBZ04357.1]; C6P08_04060 [QBZ05729.1]; C6P08_07170 [QBZ04977.1]; C6P08_07525 [QBZ05046.1]; C6P08_02195 [QBZ04071.1]
CBM50+CBM50 (1): C6P08_00315 [QBZ03721.1]
CBM50+CBM50+CBM50 (1): C6P08_02035 [QBZ04041.1]
CBM50+GHnc (1): C6P08_03210 [QBZ04241.1]

This is Weissella confusa VTT E-90392.